One subsystem of Lelliottia_amnigena_S32_bc32_testmultiplegenomes (TheMEMOLab/SalmonMicrobialGenomeAtlas_SMGA), a genome-scale metabolic model of Lelliottia amnigena: 9 reactions and 22 genes.

1. glutamate racemase, EC 5.1.1.3
   D-Glutamate <-> L-glutamate  (cytosol)
   Genes: Lelliottia_amnigena_S32_bc32__testmultiplegenomes.RAST.CDS.2811 or Lelliottia_amnigena_S32_bc32__testmultiplegenomes.RAST.CDS.2810

2. 4-aminobutyrate transaminase
   4-Aminobutanoate + 2-Oxoglutarate <-> L-glutamate + Succinic semialdehyde  (cytosol)
   Genes: Lelliottia_amnigena_S32_bc32__testmultiplegenomes.RAST.CDS.3050 or Lelliottia_amnigena_S32_bc32__testmultiplegenomes.RAST.CDS.3051 or Lelliottia_amnigena_S32_bc32__testmultiplegenomes.RAST.CDS.3052

3. L-Alanine Transaminase, EC 2.6.1.2
   2-Oxoglutarate + L-alanine <-> L-glutamate + Pyruvate  (cytosol)
   Genes: Lelliottia_amnigena_S32_bc32__testmultiplegenomes.RAST.CDS.4399 or (Lelliottia_amnigena_S32_bc32__testmultiplegenomes.RAST.CDS.4477 or Lelliottia_amnigena_S32_bc32__testmultiplegenomes.RAST.CDS.4478)

4. Glutamine Synthetase, EC 6.3.1.2
   ATP + L-glutamate + Ammonium -> ADP + L-glutamine + proton + hydrogenphosphate  (cytosol)
   Genes: Lelliottia_amnigena_S32_bc32__testmultiplegenomes.RAST.CDS.2680

5. glutaminase, EC 1.4.1.13, 1.4.7.1, 3.5.1.2
   L-glutamine + Water -> L-glutamate + Ammonium  (cytosol)
   Genes: (Lelliottia_amnigena_S32_bc32__testmultiplegenomes.RAST.CDS.5743 or Lelliottia_amnigena_S32_bc32__testmultiplegenomes.RAST.CDS.5742) or (Lelliottia_amnigena_S32_bc32__testmultiplegenomes.RAST.CDS.1824 or Lelliottia_amnigena_S32_bc32__testmultiplegenomes.RAST.CDS.1825) or Lelliottia_amnigena_S32_bc32__testmultiplegenomes.RAST.CDS.1826

6. glutamate dehydrogenase (NADP), EC 1.4.1.13, 1.4.1.3, 1.4.1.4
   L-glutamate + Water + Nicotinamide adenine dinucleotide phosphate <-> 2-Oxoglutarate + proton + Nicotinamide adenine dinucleotide phosphate - reduced + Ammonium  (cytosol)
   Genes: (Lelliottia_amnigena_S32_bc32__testmultiplegenomes.RAST.CDS.3323 or Lelliottia_amnigena_S32_bc32__testmultiplegenomes.RAST.CDS.3324) or Lelliottia_amnigena_S32_bc32__testmultiplegenomes.RAST.CDS.3322 or Lelliottia_amnigena_S32_bc32__testmultiplegenomes.RAST.CDS.540

7. L-Glutamate:NADP+ oxidoreductase (transaminating)
   2 L-glutamate + Nicotinamide adenine dinucleotide phosphate <-> 2-Oxoglutarate + L-glutamine + proton + Nicotinamide adenine dinucleotide phosphate - reduced  (cytosol)
   Genes: Lelliottia_amnigena_S32_bc32__testmultiplegenomes.RAST.CDS.3322 and (Lelliottia_amnigena_S32_bc32__testmultiplegenomes.RAST.CDS.3323 or Lelliottia_amnigena_S32_bc32__testmultiplegenomes.RAST.CDS.3324)

8. (S)-1-pyrroline-5-carboxylate:NADP+ oxidoreductase
   1-Pyrroline-5-carboxylate + 2 Water + Nicotinamide adenine dinucleotide phosphate <-> L-glutamate + proton + Nicotinamide adenine dinucleotide phosphate - reduced  (cytosol)
   Genes: Lelliottia_amnigena_S32_bc32__testmultiplegenomes.RAST.CDS.745 or Lelliottia_amnigena_S32_bc32__testmultiplegenomes.RAST.CDS.744 or Lelliottia_amnigena_S32_bc32__testmultiplegenomes.RAST.CDS.742 or Lelliottia_amnigena_S32_bc32__testmultiplegenomes.RAST.CDS.743

9. 1-pyrroline-5-carboxylate dehydrogenase, EC 1.2.1.88, 1.5.1.12
   L-Glutamate 5-semialdehyde + Water + Nicotinamide adenine dinucleotide -> L-glutamate + 2 proton + Nicotinamide adenine dinucleotide - reduced  (cytosol)
   Genes: Lelliottia_amnigena_S32_bc32__testmultiplegenomes.RAST.CDS.745 or Lelliottia_amnigena_S32_bc32__testmultiplegenomes.RAST.CDS.743 or Lelliottia_amnigena_S32_bc32__testmultiplegenomes.RAST.CDS.744 or Lelliottia_amnigena_S32_bc32__testmultiplegenomes.RAST.CDS.742

Subsystem: Glutamate metabolism